Pathway: Glycolysis / Gluconeogenesis - Sulfurisphaera ohwakuensis
KEGG pathway soh00010
Organism: Sulfurisphaera ohwakuensis (Prokaryotes > Archaea > Thermoproteota > Sulfurisphaera)
The steps and any description are KEGG's general ones. This genome's genes are matched to them by orthology.
Class: Metabolism > Carbohydrate metabolism

Glycolysis is the process of converting glucose into pyruvate and generating small amounts of ATP (energy) and NADH (reducing power). It is a central pathway that produces important precursor metabolites: six-carbon compounds of glucose-6P and fructose-6P and three-carbon compounds of glycerone-P, glyceraldehyde-3P, glycerate-3P, phosphoenolpyruvate, and pyruvate. Acetyl-CoA, another important precursor metabolite, is produced by oxidative decarboxylation of pyruvate. When the enzyme genes of this pathway are examined in completely sequenced genomes, the reaction steps of three-carbon compounds from glycerone-P to pyruvate form a conserved core module, which is found in almost all organisms and which sometimes contains operon structures in bacterial genomes. Gluconeogenesis is a synthesis pathway of glucose from noncarbohydrate precursors. It is essentially a reversal of glycolysis with minor variations of alternative paths.

Gluconeogenesis, oxaloacetate => fructose-6P (module M00003, complete in this genome)
(1) Oxaloacetate => Phosphoenolpyruvate. GTP + Oxaloacetate <=> GDP + Phosphoenolpyruvate + CO2 (R00431, EC 4.1.1.32). Catalysed by phosphoenolpyruvate carboxykinase (GTP): D1869_05475. Alternatively: ITP + Oxaloacetate <=> IDP + Phosphoenolpyruvate + CO2 (R00726, EC 4.1.1.32). Catalysed by phosphoenolpyruvate carboxykinase (GTP): D1869_05475.
(2) Phosphoenolpyruvate <=> 2-Phospho-D-glycerate. 2-Phospho-D-glycerate <=> Phosphoenolpyruvate + H2O (R00658, EC 4.2.1.11). Catalysed by enolase 1/2/3: D1869_07055.
(3) 2-Phospho-D-glycerate <=> 3-Phospho-D-glycerate (R01518, EC 5.4.2.11, 5.4.2.12). Catalysed by 2,3-bisphosphoglycerate-dependent phosphoglycerate mutase: D1869_11620; 2,3-bisphosphoglycerate-independent phosphoglycerate mutase: D1869_01610.
(4) 3-Phospho-D-glycerate <=> 3-Phospho-D-glyceroyl phosphate. ATP + 3-Phospho-D-glycerate <=> ADP + 3-Phospho-D-glyceroyl phosphate (R01512, EC 2.7.2.3). Catalysed by phosphoglycerate kinase: pgk (D1869_07635).
(5) 3-Phospho-D-glyceroyl phosphate <=> D-Glyceraldehyde 3-phosphate. D-Glyceraldehyde 3-phosphate + Orthophosphate + NAD+ <=> 3-Phospho-D-glyceroyl phosphate + NADH + H+ (R01061, EC 1.2.1.59). Catalysed by glyceraldehyde-3-phosphate dehydrogenase (NAD(P)+) (phosphorylating): D1869_07630. Alternatively: D-Glyceraldehyde 3-phosphate + Orthophosphate + NADP+ <=> 3-Phospho-D-glyceroyl phosphate + NADPH + H+ (R01063, EC 1.2.1.59). Catalysed by glyceraldehyde-3-phosphate dehydrogenase (NAD(P)+) (phosphorylating): D1869_07630.
(6) D-Glyceraldehyde 3-phosphate <=> Glycerone phosphate (R01015, EC 5.3.1.1). Catalysed by triosephosphate isomerase (TIM): tpiA (D1869_11145).
(7) Glycerone phosphate + D-Glyceraldehyde 3-phosphate <=> D-Fructose 1,6-bisphosphate. D-Fructose 1,6-bisphosphate <=> Glycerone phosphate + D-Glyceraldehyde 3-phosphate (R01068, EC 4.1.2.13). Catalysed by fructose 1,6-bisphosphate aldolase/phosphatase: D1869_01185; fructose-bisphosphate aldolase, class I: D1869_12880.
(8) D-Fructose 1,6-bisphosphate => D-Fructose 6-phosphate. D-Fructose 1,6-bisphosphate + H2O <=> D-Fructose 6-phosphate + Orthophosphate (R00762, EC 3.1.3.11). Catalysed by fructose 1,6-bisphosphate aldolase/phosphatase: D1869_01185.

Glycolysis (Embden-Meyerhof pathway), glucose => pyruvate (module M00001, partly present)
(1) alpha-D-Glucose => alpha-D-Glucose 6-phosphate. Reaction R01786 or R02189 or R09085. No gene is listed for this step.
(2) alpha-D-Glucose 6-phosphate <=> D-Fructose 6-phosphate (R13199, EC 5.3.1.9). Catalysed by glucose/mannose-6-phosphate isomerase: D1869_12345.
(3) D-Fructose 6-phosphate => D-Fructose 1,6-bisphosphate. Reaction R00756 or R05805. No gene is listed for this step.
(4) D-Fructose 1,6-bisphosphate <=> Glycerone phosphate + D-Glyceraldehyde 3-phosphate. Reaction R01068 (D1869_01185, D1869_12880), as in step 7 of module M00003.
(5) Glycerone phosphate <=> D-Glyceraldehyde 3-phosphate. Reaction R01015 (tpiA), as in step 6 of module M00003.
(6) D-Glyceraldehyde 3-phosphate <=> 3-Phospho-D-glyceroyl phosphate. Reaction R01061 (D1869_07630), as in step 5 of module M00003. Alternatively: Reaction R01063 (D1869_07630), as in step 5 of module M00003.
(7) 3-Phospho-D-glyceroyl phosphate <=> 3-Phospho-D-glycerate. Reaction R01512 (pgk), as in step 4 of module M00003.
(8) 3-Phospho-D-glycerate <=> 2-Phospho-D-glycerate. Reaction R01518 (D1869_11620, D1869_01610), as in step 3 of module M00003.
(9) 2-Phospho-D-glycerate <=> Phosphoenolpyruvate. Reaction R00658 (D1869_07055), as in step 2 of module M00003.
(10) Phosphoenolpyruvate => Pyruvate. ATP + Pyruvate <=> ADP + Phosphoenolpyruvate (R00200, EC 2.7.1.40). Catalysed by pyruvate kinase: pyk (D1869_09110).

Further reactions
Pyruvate <=> Acetyl-CoA. 2 Reduced ferredoxin + Acetyl-CoA + CO2 + 2 H+ <=> 2 Oxidized ferredoxin + Pyruvate + CoA (R01196, EC 1.2.7.1, 1.2.7.11). Catalysed by pyruvate ferredoxin oxidoreductase alpha subunit: D1869_10120; pyruvate ferredoxin oxidoreductase beta subunit: D1869_08600, D1869_10115; pyruvate ferredoxin oxidoreductase delta subunit: D1869_08590, D1869_10125; pyruvate ferredoxin oxidoreductase gamma subunit: D1869_08585, D1869_10130; 2-oxoglutarate/2-oxoacid ferredoxin oxidoreductase subunit alpha: D1869_12645, D1869_13335; 2-oxoglutarate/2-oxoacid ferredoxin oxidoreductase subunit beta: D1869_12640, D1869_13330.
Enzyme N6-(dihydrolipoyl)lysine <=> Enzyme N6-(lipoyl)lysine. Enzyme N6-(dihydrolipoyl)lysine + NAD+ <=> Enzyme N6-(lipoyl)lysine + NADH + H+ (R07618, EC 1.8.1.4). Catalysed by dihydrolipoyl dehydrogenase: D1869_03310, D1869_08355, D1869_10505, D1869_10585.
alpha-D-Glucose <=> beta-D-Glucose (R01602, EC 5.1.3.3). Catalysed by aldose 1-epimerase: D1869_06130.
alpha-D-Glucose 6-phosphate <=> beta-D-Glucose 6-phosphate (R02739, EC 5.3.1.9). Catalysed by glucose/mannose-6-phosphate isomerase: D1869_12345.
alpha-D-Glucose 6-phosphate <=> beta-D-Fructose 6-phosphate (R02740, EC 5.3.1.9). Catalysed by glucose/mannose-6-phosphate isomerase: D1869_12345.
D-Glyceraldehyde 3-phosphate => 3-Phospho-D-glycerate. D-Glyceraldehyde 3-phosphate + NADP+ + H2O <=> 3-Phospho-D-glycerate + NADPH + H+ (R01058, EC 1.2.1.90). Catalysed by glyceraldehyde-3-phosphate dehydrogenase [NAD(P)+]: D1869_13560.
D-Glyceraldehyde 3-phosphate => 3-Phospho-D-glycerate. D-Glyceraldehyde 3-phosphate + NAD+ + H2O <=> 3-Phospho-D-glycerate + NADH + H+ (R10860, EC 1.2.1.90). Catalysed by glyceraldehyde-3-phosphate dehydrogenase [NAD(P)+]: D1869_13560.
Pyruvate <=> Phosphoenolpyruvate. ATP + Pyruvate + H2O <=> AMP + Phosphoenolpyruvate + Orthophosphate (R00199, EC 2.7.9.2). Catalysed by pyruvate, water dikinase: ppsA (D1869_07190).
Acetyl-CoA => Acetate. ATP + Acetate + CoA <=> ADP + Acetyl-CoA + Orthophosphate (R00229, EC 6.2.1.13). Catalysed by acetate---CoA ligase (ADP-forming): D1869_08620.
Acetate => Acetyl-CoA. ATP + Acetate + CoA <=> AMP + Diphosphate + Acetyl-CoA (R00235, EC 6.2.1.1). Catalysed by acetyl-CoA synthetase: acs (D1869_03560), D1869_06930, D1869_10175, D1869_10205, acs (D1869_11095), D1869_11715, D1869_14680.
Ethanol <=> Acetaldehyde. Ethanol + NAD+ <=> Acetaldehyde + NADH + H+ (R00754, EC 1.1.1.1). Catalysed by alcohol dehydrogenase, propanol-preferring: D1869_14695.
D-Glucose 1-phosphate <=> alpha-D-Glucose 6-phosphate (R00959, EC 5.4.2.2). Catalysed by phosphomannomutase / phosphoglucomutase: glmM (D1869_00715).

Compounds on the reference map, across all species
Pyruvate; Acetyl-CoA; D-Glucose; Acetate; Oxaloacetate; Thiamin diphosphate; Phosphoenolpyruvate; Acetaldehyde; D-Fructose 6-phosphate; D-Glucose 1-phosphate; Glycerone phosphate; D-Glyceraldehyde 3-phosphate; (S)-Lactate; 3-Phospho-D-glycerate; beta-D-Glucose; 3-Phospho-D-glyceroyl phosphate; alpha-D-Glucose; D-Fructose 1,6-bisphosphate; Ethanol; 2-Phospho-D-glycerate; alpha-D-Glucose 6-phosphate; 2,3-Bisphospho-D-glycerate; beta-D-Glucose 6-phosphate; Salicin; 2-(alpha-Hydroxyethyl)thiamine diphosphate; Arbutin; Arbutin 6-phosphate; Salicin 6-phosphate; Enzyme N6-(lipoyl)lysine; Enzyme N6-(dihydrolipoyl)lysine; [Dihydrolipoyllysine-residue acetyltransferase] S-acetyldihydrolipoyllysine

Modules complete in this genome
Glycolysis, core module involving three-carbon compounds (M00002)
Gluconeogenesis, oxaloacetate => fructose-6P (M00003)
Pyruvate oxidation, pyruvate => acetyl-CoA (M00307)

Related pathways
Citrate cycle (TCA cycle); Pentose phosphate pathway; Starch and sucrose metabolism; Pyruvate metabolism; Propanoate metabolism; Carbon fixation by Calvin cycle
